Organism: Lactuca sativa
Source: MapMan bin assignment (PLAZA 5.0)

Component b (1):
Lsat_1_v5_gn_0_44400

Component c1 (4):
Lsat_1_v5_gn_2_93861, Lsat_1_v5_gn_2_93881, Lsat_1_v5_gn_2_93901, Lsat_1_v5_gn_4_104600

Peptidase component MPP heterodimer (4):
Lsat_1_v5_gn_8_47580, Lsat_1_v5_gn_4_12421, Lsat_1_v5_gn_5_146360, Lsat_1_v5_gn_8_88241

Rieske iron-sulphur component UCR1 (2):
Lsat_1_v5_gn_3_104800, Lsat_1_v5_gn_3_32681

Component QCR6 (2):
Lsat_1_v5_gn_7_79760, Lsat_1_v5_gn_9_116680

Component QCR7 (3):
Lsat_1_v5_gn_5_31481, Lsat_1_v5_gn_7_42641, Lsat_1_v5_gn_8_57600

Component QCR8 (5):
Lsat_1_v5_gn_5_177220 Lsat_1_v5_gn_8_98901 Lsat_1_v5_gn_8_98921 Lsat_1_v5_gn_9_13340 Lsat_1_v5_gn_9_13380

Component QCR9 (2):
Lsat_1_v5_gn_1_59380, Lsat_1_v5_gn_6_38741

Component QCR10 (1):
Lsat_1_v5_gn_6_11060

MapMan bin: Cellular respiration > oxidative phosphorylation > cytochrome c reductase complex
Identifier: 2.4.3
Parent bin: Cellular respiration > oxidative phosphorylation
Child terms with annotated genes: Cellular respiration > oxidative phosphorylation > cytochrome c reductase complex > component cytochrome b (1); Cellular respiration > oxidative phosphorylation > cytochrome c reductase complex > component cytochrome c1 (4); Cellular respiration > oxidative phosphorylation > cytochrome c reductase complex > peptidase component MPP heterodimer (4); Cellular respiration > oxidative phosphorylation > cytochrome c reductase complex > Rieske iron-sulphur component UCR1 (2); Cellular respiration > oxidative phosphorylation > cytochrome c reductase complex > component QCR6 (2); Cellular respiration > oxidative phosphorylation > cytochrome c reductase complex > component QCR7 (3); Cellular respiration > oxidative phosphorylation > cytochrome c reductase complex > component QCR8 (5); Cellular respiration > oxidative phosphorylation > cytochrome c reductase complex > component QCR9 (2); Cellular respiration > oxidative phosphorylation > cytochrome c reductase complex > component QCR10 (1)
